Ammonifex degensii KC4

Carbohydrate-active enzymes of this genome, by CAZy family (locus or protein name [GenBank protein]).
Taxonomy ID: 429009
Lineage: cellular organisms; Bacteria; Bacillati; Bacillota; Clostridia; Thermoanaerobacterales; Thermoanaerobacteraceae; Ammonifex; Ammonifex degensii
Glycoside Hydrolases (GH) in 9 proteins; GlycosylTransferases (GT) in 31 proteins; Carbohydrate Esterases (CE) in 4 proteins; Carbohydrate-Binding Modules (CBM) in 6 proteins

GH15 (3): Adeg_0202 [ACX51373.1]; Adeg_0431 [ACX51584.1]; Adeg_0649 [ACX51796.1]
GH18 (1): Adeg_0196 [ACX51368.1]
GH23 (2): Adeg_1021 [ACX52154.1]; Adeg_1294 [ACX52402.1]
GH57 (1): Adeg_0429 [ACX51582.1]
GH57+GT4 (1): Adeg_0201 [ACX51372.1]
GH176 (1): Adeg_1478 [ACX52574.1]
GT2 (8): Adeg_0090 [ACX51266.1]; Adeg_0763 [ACX51908.1]; Adeg_0847 [ACX51987.1]; Adeg_1389 [ACX52491.1]; Adeg_1675 [ACX52768.1]; Adeg_2109 [ACX53186.1]; Adeg_0252 [ACX51421.1]; Adeg_1128 [ACX52247.1]
GT2+GT2 (1): Adeg_1129 [ACX52248.1]
GT2+GTnc+GT2 (1): Adeg_0257 [ACX51426.1]
GT4 (10): Adeg_0104 [ACX51280.1]; Adeg_0105 [ACX51281.1]; Adeg_0321 [ACX51484.1]; Adeg_0504 [ACX51654.1]; Adeg_0509 [ACX51659.1]; Adeg_0833 [ACX51974.1]; Adeg_1032 [ACX52165.1]; Adeg_1287 [ACX52397.1]; Adeg_1477 [ACX52573.1]; Adeg_0512 (probable fragment) [ACX51662.1]
GT5 (1): Adeg_0451 [ACX51603.1]
GT20 (1): Adeg_0651 [ACX51798.1]
GT26 (1): Adeg_0101 [ACX51277.1]
GT28 (2): Adeg_1564 [ACX52659.1]; Adeg_0646 [ACX51793.1]
GT51 (2): Adeg_0395 [ACX51548.1]; Adeg_1696 [ACX52788.1]
GT119 (2): Adeg_1611 [ACX52705.1]; Adeg_1565 [ACX52660.1]
CE4 (4): Adeg_0647 [ACX51794.1]; Adeg_0868 [ACX52007.1]; Adeg_1655 [ACX52748.1]; poly-β-1,6-N-acetylglucosamine de-N-acetylase (Adeg_0846) [ACX51986.1]
CBM50 (2): Adeg_2106 [ACX53183.1]; Adeg_1701 [ACX52793.1]
CBM50+CBM50 (2): Adeg_1626 [ACX52720.1]; Adeg_1755 [ACX52844.1]
CBMnc (2): Adeg_1051 [ACX52183.1]; Adeg_0832 [ACX51973.1]